Organism: Aquilegia oxysepala
Source: MapMan bin assignment (PLAZA 5.0)

Genes assigned to this bin (2):
- Aqoxy5G01502
- Aqoxy5G01503

MapMan bin: Phytohormone action > salicylic acid > transport > salicylic acid transporter (EDS5)
Identifier: 11.8.4.1
Parent bin: Phytohormone action > salicylic acid > transport
